A KEGG organism pathway
Organism: Azoarcus sp. DD4 (Prokaryotes > Bacteria > Betaproteobacteria > Azoarcus)
Genes are placed on KEGG's reference pathway by orthology. The organism may not use every step.

Reaction sequence 1:
1. L-Serine <=> O-Acetyl-L-serine. L-Serine + Acetyl-CoA <=> O-Acetyl-L-serine + CoA (R00586, EC 2.3.1.30). Catalysed by serine O-acetyltransferase: cysE (CJ010_03620), CJ010_11355, cysE (CJ010_13110).
2. O-Acetyl-L-serine + Hydrogen sulfide => L-Cysteine. O-Acetyl-L-serine + Hydrogen sulfide <=> L-Cysteine + Acetate (R00897, EC 2.5.1.47). Catalysed by cysteine synthase: cysK (CJ010_15040).

Reaction sequence 2 (genes listed for only part of it):
1. L-Aspartate => 4-Phospho-L-aspartate. ATP + L-Aspartate <=> ADP + 4-Phospho-L-aspartate (R00480, EC 2.7.2.4). Catalysed by aspartate kinase: CJ010_19255.
2. 4-Phospho-L-aspartate => L-Aspartate 4-semialdehyde. L-Aspartate 4-semialdehyde + Orthophosphate + NADP+ <=> 4-Phospho-L-aspartate + NADPH + H+ (R02291, EC 1.2.1.11). Catalysed by aspartate-semialdehyde dehydrogenase: asd (CJ010_06310).
3. L-Aspartate 4-semialdehyde <=> L-Homoserine. L-Homoserine + NAD+ <=> L-Aspartate 4-semialdehyde + NADH + H+ (R01773, EC 1.1.1.3). Catalysed by homoserine dehydrogenase: CJ010_13295. Alternatively: L-Homoserine + NADP+ <=> L-Aspartate 4-semialdehyde + NADPH + H+ (R01775, EC 1.1.1.3). Catalysed by homoserine dehydrogenase: CJ010_13295.
4. L-Homoserine <=> O-Succinyl-L-homoserine. Succinyl-CoA + L-Homoserine <=> CoA + O-Succinyl-L-homoserine (R01777, EC 2.3.1.46). Catalysed by homoserine O-acetyltransferase/O-succinyltransferase: CJ010_24895.
5. O-Succinyl-L-homoserine => L-Cystathionine. Reaction R03260. No gene is listed for this step.
6. From the product of step 3: L-Homoserine => O-Phospho-L-homoserine. Reaction R01771. No gene is listed for this step.
7. O-Phospho-L-homoserine => L-Cystathionine. Reaction R13363. No gene is listed for this step.
8. L-Cystathionine => L-Homocysteine. L-Cystathionine + H2O <=> L-Homocysteine + Ammonia + Pyruvate (R01286, EC 4.4.1.13). Catalysed by cysteine-S-conjugate beta-lyase: CJ010_20635.
9. L-Homocysteine => L-Methionine. 5-Methyltetrahydrofolate + L-Homocysteine <=> Tetrahydrofolate + L-Methionine (R00946, EC 2.1.1.13). Catalysed by 5-methyltetrahydrofolate--homocysteine methyltransferase: CJ010_22720.

Reaction sequence 3 (genes listed for only part of it):
1. L-Methionine => S-Adenosyl-L-methionine. Orthophosphate + Diphosphate + S-Adenosyl-L-methionine <=> ATP + L-Methionine + H2O (R00177, EC 2.5.1.6). Catalysed by S-adenosylmethionine synthetase: CJ010_03815.
2. S-Adenosyl-L-methionine => S-Adenosyl-L-homocysteine. S-Adenosyl-L-methionine + DNA cytosine <=> S-Adenosyl-L-homocysteine + 5-Methylcytosine in DNA (R04858, EC 2.1.1.37). Catalysed by DNA (cytosine-5)-methyltransferase 1: CJ010_01745.
3. S-Adenosyl-L-homocysteine => L-Homocysteine. S-Adenosyl-L-homocysteine + H2O <=> Adenosine + L-Homocysteine (R00192, EC 3.13.2.1). Catalysed by adenosylhomocysteinase: CJ010_03805.
4. L-Serine + L-Homocysteine => L-Cystathionine. Reaction R01290. No gene is listed for this step.

Further reactions:
* S-Adenosyl-L-methionine => S-Adenosylmethioninamine. S-Adenosyl-L-methionine + H+ <=> S-Adenosylmethioninamine + CO2 (R00178, EC 4.1.1.50). Catalysed by S-adenosylmethionine decarboxylase: speD (CJ010_24200).
* S-Adenosylmethioninamine => 5'-Methylthioadenosine. S-Adenosylmethioninamine + Putrescine <=> 5'-Methylthioadenosine + Spermidine (R01920, EC 2.5.1.16). Catalysed by spermidine synthase: CJ010_13130, CJ010_24220, CJ010_24975.
* 5'-Methylthioadenosine => S-Methyl-5-thio-D-ribose 1-phosphate. 5'-Methylthioadenosine + Orthophosphate <=> Adenine + S-Methyl-5-thio-D-ribose 1-phosphate (R01402, EC 2.4.2.28). Catalysed by purine-nucleoside/S-methyl-5'-thioadenosine phosphorylase / adenosine deaminase: CJ010_06145.
* S-Methyl-5-thio-D-ribose 1-phosphate <=> S-Methyl-5-thio-D-ribulose 1-phosphate (R04420, EC 5.3.1.23). Catalysed by methylthioribose-1-phosphate isomerase: mtnA (CJ010_20520).
* 4-Methylthio-2-oxobutanoic acid => L-Methionine. 4-Methylthio-2-oxobutanoic acid + L-Glutamate <=> L-Methionine + 2-Oxoglutarate (R07396, EC 2.6.1.57). Catalysed by aromatic-amino-acid transaminase: CJ010_09915.
* Methanethiol => L-Methionine. O-Acetyl-L-homoserine + Methanethiol <=> L-Methionine + Acetate (R00651, EC 2.5.1.49). Catalysed by O-acetylhomoserine (thiol)-lyase: CJ010_03230, CJ010_08855, CJ010_13890.
* 5'-Methylthioadenosine => 5'-S-Methyl-5'-thioinosine. 5'-Methylthioadenosine + H2O <=> 5'-S-Methyl-5'-thioinosine + Ammonia (R09660, EC 3.5.4.31). Catalysed by 5-methylthioadenosine/S-adenosylhomocysteine deaminase: CJ010_16320.
* 5'-S-Methyl-5'-thioinosine => S-Methyl-5-thio-D-ribose 1-phosphate. 5'-S-Methyl-5'-thioinosine + Orthophosphate <=> Hypoxanthine + S-Methyl-5-thio-D-ribose 1-phosphate (R09668, EC 2.4.2.44). Catalysed by 5'-methylthioinosine phosphorylase: mtnP (CJ010_12990).
* S-Inosyl-L-homocysteine => S-Adenosyl-L-homocysteine. S-Adenosyl-L-homocysteine + H2O <=> S-Inosyl-L-homocysteine + Ammonia (R00193, EC 3.5.4.28). Catalysed by 5-methylthioadenosine/S-adenosylhomocysteine deaminase: CJ010_16320.
* L-Homoserine => O-Acetyl-L-homoserine. Acetyl-CoA + L-Homoserine <=> CoA + O-Acetyl-L-homoserine (R01776, EC 2.3.1.31). Catalysed by homoserine O-acetyltransferase/O-succinyltransferase: CJ010_24895.
* O-Acetyl-L-homoserine => L-Homocysteine. O-Acetyl-L-homoserine + Hydrogen sulfide <=> L-Homocysteine + Acetate (R01287, EC 2.5.1.49). Catalysed by O-acetylhomoserine (thiol)-lyase: CJ010_03230, CJ010_08855, CJ010_13890.
* O-Acetyl-L-homoserine => L-Homocysteine. O-Acetyl-L-homoserine + Thiosulfate + Thioredoxin + H+ <=> L-Homocysteine + Sulfite + Thioredoxin disulfide + Acetate (R02026). Catalysed by O-acetylhomoserine (thiol)-lyase: CJ010_03230, CJ010_08855, CJ010_13890.
* 2-Oxobutanoate <=> (S)-2-Aminobutanoate. (S)-2-Aminobutanoate + 2-Oxoglutarate <=> 2-Oxobutanoate + L-Glutamate (R10991, EC 2.6.1.42). Catalysed by branched-chain amino acid aminotransferase: CJ010_00955, CJ010_17460.
* (S)-2-Aminobutanoate => gamma-L-Glutamyl-L-2-aminobutyrate. ATP + L-Glutamate + (S)-2-Aminobutanoate <=> ADP + Orthophosphate + gamma-L-Glutamyl-L-2-aminobutyrate (R10993, EC 6.3.2.2). Catalysed by glutamate---cysteine ligase: gshA (CJ010_22860).
* gamma-L-Glutamyl-L-2-aminobutyrate => Ophthalmate. ATP + gamma-L-Glutamyl-L-2-aminobutyrate + Glycine <=> ADP + Orthophosphate + Ophthalmate (R10994, EC 6.3.2.3). Catalysed by glutathione synthase: CJ010_22855.
* O-Succinyl-L-homoserine => L-Homocysteine. O-Succinyl-L-homoserine + Hydrogen sulfide <=> L-Homocysteine + Succinate (R01288, EC 2.5.1.-). Catalysed by O-succinylhomoserine sulfhydrylase: CJ010_06370.
* L-Cysteine <=> Pyruvate. L-Cysteine + H2O <=> Hydrogen sulfide + Pyruvate + Ammonia (R00782, EC 4.4.1.13). Catalysed by cysteine-S-conjugate beta-lyase: CJ010_20635.
* Mercaptopyruvate => Pyruvate. Mercaptopyruvate + Thioredoxin <=> Hydrogen sulfide + Pyruvate + Thioredoxin disulfide (R03105, EC 2.8.1.2). Catalysed by thiosulfate/3-mercaptopyruvate sulfurtransferase: CJ010_11160, CJ010_17330.
* L-Cystine => Thiocysteine. L-Cystine + H2O <=> Pyruvate + Ammonia + Thiocysteine (R02408, EC 4.4.1.13). Catalysed by cysteine-S-conjugate beta-lyase: CJ010_20635.
* L-Serine => Dehydroalanine. L-Serine <=> Dehydroalanine + H2O (R00590, EC 4.3.1.17). Catalysed by L-serine dehydratase: CJ010_11950.
* O-Phospho-L-serine <=> 3-Phosphonooxypyruvate. O-Phospho-L-serine + 2-Oxoglutarate <=> 3-Phosphonooxypyruvate + L-Glutamate (R04173, EC 2.6.1.52). Catalysed by phosphoserine aminotransferase: CJ010_06435.
* 3-Phosphonooxypyruvate <=> 3-Phospho-D-glycerate. 3-Phospho-D-glycerate + NAD+ <=> 3-Phosphonooxypyruvate + NADH + H+ (R01513, EC 1.1.1.95). Catalysed by D-3-phosphoglycerate dehydrogenase / 2-oxoglutarate reductase: CJ010_16490.
* O-Phospho-L-serine => L-Cysteine. O-Phospho-L-serine + Hydrogen sulfide <=> L-Cysteine + Orthophosphate (R07274, EC 2.5.1.47). Catalysed by cysteine synthase: cysK.
* O-Acetyl-L-serine => S-Sulfo-L-cysteine. O-Acetyl-L-serine + Thiosulfate <=> S-Sulfo-L-cysteine + Acetate (R03132, EC 2.5.1.144). Catalysed by S-sulfo-L-cysteine synthase (O-acetyl-L-serine-dependent): CJ010_06485.
* (2R)-3-Sulfolactate <=> 3-Sulfopyruvate. (2R)-3-Sulfolactate + NAD+ <=> 3-Sulfopyruvate + NADH + H+ (R07136, EC 1.1.1.37). Catalysed by malate dehydrogenase: CJ010_09495.

Compounds on the reference map, across all species:
S-Adenosyl-L-methionine; S-Adenosyl-L-homocysteine; Pyruvate; L-Alanine; L-Aspartate; Glutathione; Sulfate; L-Serine; L-Methionine; Sulfite; L-Cysteine; 2-Oxobutanoate; L-Homocysteine; 5'-Methylthioadenosine; 3-Phospho-D-glycerate; L-Homoserine; Hydrogen sulfide; Methanethiol; L-Aspartate 4-semialdehyde; L-Cystine; L-Cysteate; 3-Sulfino-L-alanine; D-Cysteine; Mercaptopyruvate; O-Acetyl-L-serine; O-Phospho-L-serine; O-Acetyl-L-homoserine; O-Phospho-L-homoserine; O-Succinyl-L-homoserine; S-Adenosylmethioninamine; 4-Methylthio-2-oxobutanoic acid; 1-Aminocyclopropane-1-carboxylate; L-Homocystine; Thiocysteine; Dehydroalanine; L-Cystathionine; (S)-2-Aminobutanoate; L-Methionine S-oxide; 4-Phospho-L-aspartate; 5-Methylthio-D-ribose; N-Formylmethionine; 3-Phosphonooxypyruvate; S-Inosyl-L-homocysteine; S-Ribosyl-L-homocysteine; S-Methyl-5-thio-D-ribose 1-phosphate; S-Methyl-5-thio-D-ribulose 1-phosphate; Nicotianamine; Aminoacyl-L-methionine; S-Glutathionyl-L-cysteine; 3-Sulfinylpyruvate; 3-Sulfopyruvate; 3-Mercaptolactate; S-Sulfo-L-cysteine; Ethylene; 3-(Methylthio)propanoate; Sulfur dioxide; 1-Deoxy-D-xylulose 5-phosphate; HSO3-; (S)-3-Sulfolactate; (2R)-3-Sulfolactate; 1,2-Dihydroxy-5-(methylthio)pent-1-en-3-one; 2,3-Diketo-5-methylthiopentyl-1-phosphate; 2-Hydroxy-3-keto-5-methylthiopentenyl-1-phosphate; N-Acyl-L-homoserine lactone; 5'-S-Methyl-5'-thioinosine; gamma-L-Glutamyl-L-2-aminobutyrate; Ophthalmate; S-Methyl-1-thio-D-xylulose 5-phosphate

This pathway is Cysteine and methionine metabolism - Azoarcus sp. DD4.
KEGG pathway azr00270
Class: Metabolism > Amino acid metabolism

Cysteine and methionine are sulfur-containing amino acids. Cysteine is synthesized from serine through different pathways in different organism groups. In bacteria and plants, cysteine is converted from serine (via acetylserine) by transfer of hydrogen sulfide. In animals, methionine-derived homocysteine is used as sulfur source and its condensation product with serine (cystathionine) is converted to cysteine. Cysteine is metabolized to pyruvate in multiple routes. Methionine is an essential amino acid, which animals cannot synthesize. In bacteria and plants, methionine is synthesized from aspartate. S-Adenosylmethionine (SAM), synthesized from methionine and ATP, is a methyl group donor in many important transfer reactions including DNA methylation for regulation of gene expression. SAM may also be used to regenerate methionine in the methionine salvage pathway.

Modules complete in this genome:
* Cysteine biosynthesis, serine => cysteine (M00021)

Related pathways:
* Glycolysis / Gluconeogenesis; Alanine, aspartate and glutamate metabolism; Glycine, serine and threonine metabolism; Valine, leucine and isoleucine biosynthesis; Taurine and hypotaurine metabolism; Glutathione metabolism; Pyruvate metabolism; Propanoate metabolism; Pantothenate and CoA biosynthesis; Terpenoid backbone biosynthesis; Sulfur metabolism
